Organism: Pseudomonas fulva 12-X. Proteins placed by automatic annotation (unreviewed entries).

Sub-pathway: lipid IV(A) from (3R)-3-hydroxytetradecanoyl-[acyl-carrier-protein] and UDP-N-acetyl-alpha-D-glucosamine
Step 1 of 6: acyl-[acyl-carrier-protein]--UDP-N-acetylglucosamine O-acyltransferase (EC 2.3.1.129). Genes: lpxA (Psefu_3420, F6ACD6)
  a (3R)-hydroxyacyl-[ACP] + UDP-N-acetyl-alpha-D-glucosamine = a UDP-3-O-[(3R)-3-hydroxyacyl]-N-acetyl-alpha-D-glucosamine + holo-[ACP] [RHEA:67812]
Step 2 of 6: UDP-3-O-acyl-N-acetylglucosamine deacetylase (EC 3.5.1.108). Genes: lpxC (Psefu_3559, F6AE09)
  a UDP-3-O-[(3R)-3-hydroxyacyl]-N-acetyl-alpha-D-glucosamine + H2O = a UDP-3-O-[(3R)-3-hydroxyacyl]-alpha-D-glucosamine + acetate [RHEA:67816]
Step 4 of 6: UDP-2,3-diacylglucosamine diphosphatase (EC 3.6.1.54). Genes: lpxH (Psefu_2240, F6ABL5)
  UDP-2-N,3-O-bis[(3R)-3-hydroxytetradecanoyl]-alpha-D-glucosamine + H2O = 2-N,3-O-bis[(3R)-3-hydroxytetradecanoyl]-alpha-D-glucosaminyl 1-phosphate + UMP + 2 H(+) [RHEA:25213]
Step 6 of 6: tetraacyldisaccharide 4'-kinase (EC 2.7.1.130). Genes: lpxK (Psefu_2887, F6AIW6)
  a lipid A disaccharide + ATP = a lipid IVA + ADP + H(+) [RHEA:67840]

Pathway: lipid IV(A) biosynthesis (glycolipid biosynthesis) in Pseudomonas fulva 12-X.
